DTTP biosynthesis in Hydnomerulius pinastri MD-312

Class: Pyrimidine metabolism. Proteins placed by automatic annotation (unreviewed entries).

Member: thymidylate synthase (EC 2.1.1.45). Genes: HYDPIDRAFT_101899 (A0A0C9VMH1)
  dUMP + (6R)-5,10-methylene-5,6,7,8-tetrahydrofolate = 7,8-dihydrofolate + dTMP [RHEA:12104]
